Myo-inositol biosynthesis in Blumeria hordei DH14

Class: Polyol metabolism. Proteins placed by automatic annotation (unreviewed entries).

Sub-pathway: myo-inositol from D-glucose 6-phosphate
Step 1 of 2: inositol-3-phosphate synthase (EC 5.5.1.4). Genes: BGHDH14_bgh06527 (N1J9P8)
  D-glucose 6-phosphate = 1D-myo-inositol 3-phosphate [RHEA:10716]
Step 2 of 2: inositol-phosphate phosphatase (EC 3.1.3.25). Genes: BGHDH14_bgh00859 (N1JJT9)
  a myo-inositol phosphate + H2O = myo-inositol + phosphate [RHEA:24056]
